# Cadherin signaling - Mytilus californianus (California mussel)
KEGG pathway mcaf04519
Organism: Mytilus californianus (California mussel) (Eukaryotes > Animals > other Protostomes > Mollusks)
Derived from the reference map by orthology, which does not show that the pathway is active here.

Interactions and regulation (reference wiring, genes placed by orthology):
- The complex of 127706038 [NCKAP1] + 127736671 [CYFIP] activates 127728342 [ARPC5] group (127728342 [ARPC5], 127729698 [ARPC4], 127710783 [ARPC3], 127707879 [ARPC1A_B], 127717518 [ACTR3], 127719209 [ACTR3], 127739014 [ACTR2], 127730419 [ARPC2]).
- 127728342 [ARPC5] group activates 127703869 [ACTB_G1] group (127703869 [ACTB_G1], 127704529 [ACTB_G1], 127704530 [ACTB_G1], 127704531 [ACTB_G1], 127707993 [ACTB_G1], 127708403 [ACTB_G1], 127712410 [ACTB_G1], 127714612 [ACTB_G1], 127714613 [ACTB_G1], 127714614 [ACTB_G1], 127714617 [ACTB_G1], 127718388 [ACTB_G1], 127723984 [ACTB_G1], 127723985 [ACTB_G1], 127723987 [ACTB_G1], 127723989 [ACTB_G1], 127727100 [ACTB_G1], 127727101 [ACTB_G1], 127727102 [ACTB_G1], 127727103 [ACTB_G1], 127729237 [ACTB_G1], 127734626 [ACTB_G1], 127738263 [ACTB_G1]).
- 127733048 [WNT16] group (127733048 [WNT16], 127720140 [WNT4], 127735244 [WNT4], 127718112 [WNT1], 127698267 [WNT2], 127723908 [WNT5], 127718113 [WNT6], 127700763 [WNT7], 127707963 [WNT8], 127718116 [WNT10], 127698488 [WNT11], 127718111 [WNT9]) activates the complex of 127706280 [LRP5_6] + 127726552 [FZD9_10] group (127726552 [FZD9_10], 127718886 [FZD5_8], 127717542 [FZD1_7], 127726697 [FZD4]).
- The complex of 127706280 [LRP5_6] + 127726552 [FZD9_10] group activates 127720701 [DVL].
- 127720701 [DVL] inhibits 127703286 [GSK3B].
- 127706850 [CTNND2] activates 127729746 [VAV].
- 127706850 [CTNND2] inhibits 127702964 [RHOA].
- 127729746 [VAV] activates 127719822 [CDC42]/127738088 [CDC42]/127738304 [CDC42] and 127710004 [RAC1] group (127710004 [RAC1], 127710006 [RAC1], 127710007 [RAC1], 127710008 [RAC1], 127723464 [RAC1], 127737791 [RAC1], 127710005 [RAC2], 127710009 [RAC2], 127710010 [RAC2], 127710011 [RAC2], 127710012 [RAC2], 127710013 [RAC2], 127710015 [RAC2], 127710016 [RAC2]).
- 127702964 [RHOA] activates 127735797 [ROCK1].
- 127735797 [ROCK1] indirectly activates 127707582 [IKBKA].
- 127718335 [CTNNB1] indirectly activates 127718335 [CTNNB1].
- 127718335 [CTNNB1] dissociates from 127735525 [CTNNA].
- 127718335 [CTNNB1] activates the complex of 127708677 [TCF7L2] + 127716466 [EP300].
- 127735525 [CTNNA] inhibits 127707582 [IKBKA].
- 127703286 [GSK3B] inhibits 127718335 [CTNNB1] by phosphorylation.
- The complex of 127724646 [LATS1_2] + 127708580 [MOB1] inhibits the complex of 127724697 [TEAD] + 127738410 [YAP1] by phosphorylation.
- 127718335 [CTNNB1] binds 127735525 [CTNNA].
- 127735525 [CTNNA] binds 127703869 [ACTB_G1] group and 127705859 [VCL]/127698934 [ACTN1_4].
- 127735525 [CTNNA] activates 127713094 [NF2].
- 127705859 [VCL]/127698934 [ACTN1_4] binds 127703869 [ACTB_G1] group.
- 127713094 [NF2] activates 127732171 [STK3].
- 127732171 [STK3] activates 127724646 [LATS1_2] by phosphorylation.
- 127714199 [PCDHD1] group (127714199 [PCDHD1], 127714200 [PCDHD1], 127714223 [PCDHD1], 127714229 [PCDHD1], 127714423 [PCDHD1], 127714424 [PCDHD1], 127714425 [PCDHD1], 127716134 [PCDHD1], 127716135 [PCDHD1], 127736695 [PCDHD1], 127736696 [PCDHD1]) inhibits 127698994 [PPP1C]/127710272 [PPP1C]/127711540 [PPP1C] and 127718335 [CTNNB1].
- 127735535 [MAP2K1] activates 127712766 [ERK] by phosphorylation.
- The complex of 127706038 [NCKAP1] + 127736671 [CYFIP] activates 127728342 [ARPC5] group.
- 127703869 [ACTB_G1] group indirectly activates 127714004 [GABRA]/127714019 [GABRA]/127716490 [GABRB].
- 127706477 [SHOC2] activates 127724198 [RRAS2]/127731094 [MRAS]/127706468 [KRAS].
- 127733048 [WNT16] group activates the complex of 127706280 [LRP5_6] + 127726552 [FZD9_10] group.
- The complex of 127706280 [LRP5_6] + 127726552 [FZD9_10] group indirectly activates 127718335 [CTNNB1].
- 127718335 [CTNNB1] activates the complex of 127708677 [TCF7L2] + 127716466 [EP300].
- 127701563 [VANGL] activates 127700695 [PRICKLE].
- 127723908 [WNT5]/127698488 [WNT11] activates 127726552 [FZD9_10] group.
- 127726552 [FZD9_10] group activates 127720701 [DVL].
- 127720701 [DVL] activates 127738918 [DAAM].
- 127720701 [DVL] indirectly activates 127710004 [RAC1] group.
- 127738918 [DAAM] dissociates from 127702964 [RHOA].
- 127702964 [RHOA] indirectly activates 127707980 [JNK].
- 127710004 [RAC1] group indirectly activates 127707980 [JNK].

Genes:
- 127706850: catenin delta-2-like isoform X1 [K23491]
- 127729746: proto-oncogene vav-like isoform X1 [K05730]
- 127719822: cdc42 homolog isoform X1 [K04393]
- 127738088: cell division control protein 42 homolog [K04393]
- 127738304: cdc42 homolog [K04393]
- 127710004: ras-related protein Rac1-like [K04392]
- 127710006: ras-related protein Rac1-like isoform X1 [K04392]
- 127710007: ras-related protein ced-10-like [K04392]
- 127710008: ras-related C3 botulinum toxin substrate 1 isoform X1 [K04392]
- 127723464: ras-related C3 botulinum toxin substrate 1-like [K04392]
- 127737791: ras-related C3 botulinum toxin substrate 2-like [K04392]
- 127710005: ras-related protein Rac2-like [K07860]
- 127710009: ras-related C3 botulinum toxin substrate 2-like isoform X1 [K07860]
- 127710010: ras-related C3 botulinum toxin substrate 2-like isoform X1 [K07860]
- 127710011: ras-related C3 botulinum toxin substrate 2-like [K07860]
- 127710012: ras-related C3 botulinum toxin substrate 2-like [K07860]
- 127710013: ras-related C3 botulinum toxin substrate 2-like isoform X1 [K07860]
- 127710015: ras-related C3 botulinum toxin substrate 2-like [K07860]
- 127710016: ras-related C3 botulinum toxin substrate 2-like [K07860]
- 127702964: ras-like GTP-binding protein RHO isoform X1 [K04513]
- 127735797: rho-associated protein kinase 1-like isoform X1 [K04514; EC 2.7.11.39]
- 127718335: catenin beta-like [K02105]
- 127698267: protein Wnt-2b-A-like isoform X1 [K00182]
- 127720140: protein Wnt-4-like [K00408]
- 127735244: protein Wnt-4-like [K00408]
- 127723908: protein Wnt-5a-like [K00444]
- 127718113: protein Wnt-6-like isoform X1 [K00445]
- 127700763: protein Wnt-7b-like isoform X1 [K00572]
- 127707963: protein Wnt-8a-like [K00714]
- 127718111: protein Wnt-9a-like [K01064]
- 127718116: protein Wnt-10b-like isoform X1 [K01357]
- 127698488: protein Wnt-11-like [K01384]
- 127733048: protein Wnt-16-like [K01558]
- 127718112: protein Wnt-1-like isoform X1 [K03209]
- 127726697: frizzled-4-like [K02354]
- 127718886: frizzled-5-like [K02375]
- 127717542: frizzled-1-like [K02432]
- 127726552: frizzled-9-like [K02842]
- 127706280: low-density lipoprotein receptor-related protein 6-like [K03068]
- 127720701: segment polarity protein dishevelled homolog DVL-2-like isoform X1 [K02353]
- 127703286: glycogen synthase kinase-3 beta-like [K03083; EC 2.7.11.26]
- 127708677: transcription factor 7-like 2 isoform X1 [K04491]
- 127716466: histone lysine acetyltransferase CREBBP-like isoform X1 [K04498; EC 2.3.1.48]
- 127735525: catenin alpha-2-like [K05691]
- 127707582: inhibitor of nuclear factor kappa-B kinase subunit alpha-like [K04467; EC 2.7.11.10]
- 127713094: merlin-like isoform X1 [K16684]
- 127708580: MOB kinase activator 1B [K06685]
- 127724646: serine/threonine-protein kinase LATS1-like [K08791; EC 2.7.11.1]
- 127732171: serine/threonine-protein kinase 3-like isoform X1 [K04412]
- 127738410: transcriptional coactivator YAP1-A-like [K16687]
- 127724697: transcriptional enhancer factor TEF-1-like isoform X1 [K09448]
- 127703869: actin-like [K05692]
- 127704529: actin-like [K05692]
- 127704530: actin, cytoplasmic-like [K05692]
- 127704531: actin, cytoplasmic-like [K05692]
- 127707993: actin, cytoplasmic-like [K05692]
- 127708403: actin, cytoplasmic 1-like [K05692]
- 127712410: actin, adductor muscle-like [K05692]
- 127714612: actin-5-like [K05692]
- 127714613: actin-5-like [K05692]
- 127714614: actin-5-like [K05692]
- 127714617: actin-3-like [K05692]
- 127718388: actin, cytoplasmic [K05692]
- 127723984: actin, clone 403-like [K05692]
- 127723985: actin-like [K05692]
- 127723987: actin-like [K05692]
- 127723989: actin-like [K05692]
- 127727100: actin-2 [K05692]
- 127727101: actin-2-like isoform X1 [K05692]
- 127727102: actin-2-like [K05692]
- 127727103: actin-5-like [K05692]
- 127729237: actin, adductor muscle [K05692]
- 127734626: actin CyI, cytoplasmic-like [K05692]
- 127738263: actin, cytoplasmic-like [K05692]
- 127705859: vinculin-like isoform X1 [K05700]
- 127698934: alpha-actinin, sarcomeric-like isoform X1 [K05699]
- 127706468: GTPase HRas isoform X1 [K07827]
- 127731094: ras-related protein M-Ras-like [K07831]
- 127724198: ras-related protein R-Ras2-like [K07830]
- 127735535: dual specificity mitogen-activated protein kinase kinase 1-like isoform X1 [K04368; EC 2.7.12.2]
- 127712766: mitogen-activated protein kinase 1-like [K04371; EC 2.7.11.24]
- 127706477: leucine-rich repeat protein SHOC-2-like [K19613]
- 127720085: 14-3-3 protein zeta/delta-like [K16197]
- 127720086: 14-3-3-like protein 1 [K16197]
- 127731847: 14-3-3 protein beta/alpha-1-like [K16197]
- 127712213: 14-3-3 protein epsilon-like [K06630]
- 127706038: nck-associated protein 1-like isoform X1 [K05750]
- 127736671: cytoplasmic FMR1-interacting protein 2-like isoform X1 [K05749]
- 127739014: actin-related protein 2 [K17260]
- 127717518: actin-related protein 3 isoform X1 [K18584]
- 127719209: actin-related protein 3 isoform X1 [K18584]
- 127707879: actin-related protein 2/3 complex subunit 1A-B-like [K05757]
- 127730419: actin-related protein 2/3 complex subunit 2-like [K05758]
- 127710783: actin-related protein 2/3 complex subunit 3-like [K05756]
- 127729698: actin-related protein 2/3 complex subunit 4 [K05755]
- 127728342: actin-related protein 2/3 complex subunit 5-B-like [K05754]
- 127734144: focal adhesion kinase 1-like isoform X1 [K05725; EC 2.7.10.2]
- 127702161: casein kinase I-like [K08957; EC 2.7.11.1]
- 127733158: casein kinase I isoform X1 [K08957; EC 2.7.11.1]
- 127732558: disintegrin and metalloproteinase domain-containing protein 10-like isoform X1 [K06704; EC 3.4.24.81]
- 127738475: presenilin-2-like isoform X1 [K04522; EC 3.4.23.-]
- 127705881: gamma-secretase subunit Aph-1-like [K06172]
- 127714199: protocadherin-9-like isoform X1 [K16498]
- 127714200: protocadherin-7-like [K16498]
- 127714223: protocadherin-11 X-linked-like [K16498]
- 127714229: protocadherin-9-like [K16498]
- 127714423: putative protocadherin beta-18 [K16498]
- 127714424: protocadherin-9-like [K16498]
- 127714425: protocadherin-7-like [K16498]
- 127716134: protocadherin-19-like [K16498]
- 127716135: putative protocadherin beta-18 [K16498]
- 127736695: protocadherin-11 X-linked-like [K16498]
- 127736696: protocadherin-9-like isoform X1 [K16498]
- 127698994: serine/threonine-protein phosphatase PP1-beta catalytic subunit [K06269; EC 3.1.3.16]
- 127710272: serine/threonine-protein phosphatase PP1-gamma catalytic subunit-like [K06269; EC 3.1.3.16]
- 127711540: serine/threonine-protein phosphatase alpha-2 isoform [K06269; EC 3.1.3.16]
- 127737337: tyrosine-protein kinase RYK-like isoform X1 [K05128; EC 2.7.10.1]
- 127720611: mitogen-activated protein kinase 14-like isoform X1 [K04441; EC 2.7.11.24]
- 127714004: gamma-aminobutyric acid receptor alpha-like [K05175]
- 127714019: gamma-aminobutyric acid receptor alpha-like [K05175]
- 127716490: gamma-aminobutyric acid receptor subunit beta-like [K05181]
- 127698255: myosin-VIIa-like isoform X1 [K10359]
- 127710478: unconventional myosin-Ic-like [K10356]
- 127728447: unconventional myosin-Id-like isoform X1 [K10356]
- 127730361: unconventional myosin-Ia-like isoform X1 [K10356]
- 127735188: unconventional myosin-If-like isoform X1 [K10356]
- 127698504: LHFPL tetraspan subfamily member 6 protein-like [K23893]
- 127700826: LHFPL tetraspan subfamily member 5 protein-like isoform X1 [K23893]
- 127721802: LHFPL tetraspan subfamily member 2a protein-like [K23893]
- 127734810: calcium and integrin-binding family member 2-like isoform X1 [K23837]
- 127698555: protein PALS1-like [K06091]
- 127701563: vang-like protein 2-B [K04510]
- 127700695: prickle planar cell polarity protein 3-A-like [K04511]
- 127738918: disheveled-associated activator of morphogenesis 1-A-like [K04512]
- 127707980: stress-activated protein kinase JNK-like isoform X1 [K04440; EC 2.7.11.24]
